Organism: Paraburkholderia silviterrae. Proteins placed by automatic annotation (unreviewed entries).

Sub-pathway: phosphatidylethanolamine from CDP-diacylglycerol
Step 2 of 2: phosphatidylserine decarboxylase (EC 4.1.1.65). Genes: psd (EYW47_35830, A0A4R5LZI0)
  a 1,2-diacyl-sn-glycero-3-phospho-L-serine + H(+) = a 1,2-diacyl-sn-glycero-3-phosphoethanolamine + CO2 [RHEA:20828]

Pathway: phosphatidylethanolamine biosynthesis (phospholipid metabolism) in Paraburkholderia silviterrae.
